Phenylacetate degradation in Micromonospora chaiyaphumensis

Class: Aromatic compound metabolism. Proteins placed by automatic annotation (unreviewed entries).

Member: phenylacetate--CoA ligase (EC 6.2.1.30). Genes: GA0070214_101686 (A0A1C4UHC7)
  2-phenylacetate + ATP + CoA = phenylacetyl-CoA + AMP + diphosphate [RHEA:20956]
